MapMan bin: Protein modification > lipidation > glycophosphatidylinositol (GPI) anchor addition
Species: Hordeum vulgare
Database: MapMan bin assignment (PLAZA 5.0)
Identifier: 18.3.4
Parent bin: Protein modification > lipidation
Child terms with annotated genes: Protein modification > lipidation > glycophosphatidylinositol (GPI) anchor addition > GPI pre-assembly (19); Protein modification > lipidation > glycophosphatidylinositol (GPI) anchor addition > GPI transamidase complex (8)

Protein modification > lipidation > glycophosphatidylinositol (GPI) anchor addition > GPI pre-assembly (19):
Horvu_MOREX_1H01G161000 Horvu_MOREX_1H01G346400 Horvu_MOREX_1H01G365800 Horvu_MOREX_2H01G640400 Horvu_MOREX_2H01G740700 Horvu_MOREX_3H01G108700 Horvu_MOREX_3H01G633500 Horvu_MOREX_4H01G489700 Horvu_MOREX_4H01G552100 Horvu_MOREX_5H01G096800 Horvu_MOREX_5H01G152400 Horvu_MOREX_5H01G215300 Horvu_MOREX_5H01G538800 Horvu_MOREX_5H01G592800 Horvu_MOREX_6H01G036300 Horvu_MOREX_6H01G306800 Horvu_MOREX_6H01G344200 Horvu_MOREX_7H01G258700 Horvu_MOREX_7H01G320300

Protein modification > lipidation > glycophosphatidylinositol (GPI) anchor addition > GPI transamidase complex (8):
Horvu_MOREX_Un01G011900, Horvu_MOREX_5H01G722700, Horvu_MOREX_3H01G373800, Horvu_MOREX_6H01G546800, Horvu_MOREX_1H01G081200, Horvu_MOREX_2H01G219300, Horvu_MOREX_4H01G154000, Horvu_MOREX_6H01G259400
